EMBL GEMs Hydrobacter penzbergensis DSM 25353: Transport, Inner Membrane
Organism: Hydrobacter penzbergensis DSM 25353
115 reactions and 42 genes.
The model file names no subsystems; reactions are grouped by the subsystem or pathway that their identifiers have in BiGG, VMH, KEGG or MetaCyc, so a group may be only a fragment of its pathway.

reaction | equation | compartment | EC | gene rule | PMID
12DGR120tipp: 1,2 diacylglycerol transport via flipping (periplasm to cytoplasm, n-C12:0) | 1,2-Diacyl-sn-glycerol (didodecanoyl, n-C12:0) [periplasm] -> 1,2-Diacyl-sn-glycerol (didodecanoyl, n-C12:0) [cytosol] | several | - | - | -
12DGR140tipp: 1,2 diacylglycerol transport via flipping (periplasm to cytoplasm, n-C14:0) | 1,2-Diacyl-sn-glycerol (ditetradecanoyl, n-C14:0) [periplasm] -> 1,2-Diacyl-sn-glycerol (ditetradecanoyl, n-C14:0) [cytosol] | several | - | - | -
12DGR141tipp: 1,2 diacylglycerol transport via flipping (periplasm to cytoplasm, n-C14:1) | 1,2-Diacyl-sn-glycerol (ditetradec-7-enoyl, n-C14:1) [periplasm] -> 1,2-Diacyl-sn-glycerol (ditetradec-7-enoyl, n-C14:1) [cytosol] | several | - | - | -
12DGR160tipp: 1,2 diacylglycerol transport via flipping (periplasm to cytoplasm, n-C16:0) | 1,2-Diacyl-sn-glycerol (dihexadecanoyl, n-C16:0) [periplasm] -> 1,2-Diacyl-sn-glycerol (dihexadecanoyl, n-C16:0) [cytosol] | several | - | - | -
12DGR161tipp: 1,2 diacylglycerol transport via flipping (periplasm to cytoplasm, n-C16:1) | 1,2-Diacyl-sn-glycerol (dihexadec-9-enoyl, n-C16:1) [periplasm] -> 1,2-Diacyl-sn-glycerol (dihexadec-9-enoyl, n-C16:1) [cytosol] | several | - | - | -
12DGR180tipp: 1,2 diacylglycerol transport via flipping (periplasm to cytoplasm, n-C18:0) | 1,2-Diacyl-sn-glycerol (dioctadecanoyl, n-C18:0) [periplasm] -> 1,2-Diacyl-sn-glycerol (dioctadecanoyl, n-C18:0) [cytosol] | several | - | - | -
12DGR181tipp: 1,2 diacylglycerol transport via flipping (periplasm to cytoplasm, n-C18:1) | 1,2-Diacyl-sn-glycerol (dioctadec-11-enoyl, n-C18:1) [periplasm] -> 1,2-Diacyl-sn-glycerol (dioctadec-11-enoyl, n-C18:1) [cytosol] | several | - | - | -
2AGPE141tipp: 2-Acyl-sn-glycero-3-phosphoethanolamine (n-C14:1) transporter via facilitated diffusion (periplasm) | 2-Acyl-sn-glycero-3-phosphoethanolamine (n-C14:1) [periplasm] -> 2-Acyl-sn-glycero-3-phosphoethanolamine (n-C14:1) [cytosol] | several | - | - | -
2AGPG120tipp: 2-Acyl-sn-glycero-3-phosphoglycerol (n-C12:0) transporter via facilitated diffusion (periplasm) | 2-Acyl-sn-glycero-3-phosphoglycerol (n-C12:0) [periplasm] -> 2-Acyl-sn-glycero-3-phosphoglycerol (n-C12:0) [cytosol] | several | - | - | -
4HOXPACt2pp: 4 hydroxyphenylacetate transport in via proton symport periplasm | H+ [periplasm] + 4-Hydroxyphenylacetate [periplasm] -> H+ [cytosol] + 4-Hydroxyphenylacetate [cytosol] | several | - | - | -
5DGLCNt2rpp: 5-Dehydro-D-gluconate transport via proton symport, reversible (periplasm) | 5-Dehydro-D-gluconate [periplasm] + H+ [periplasm] <-> 5-Dehydro-D-gluconate [cytosol] + H+ [cytosol] | several | - | WP_092723920.1 | -
ACt2rpp: Acetate reversible transport via proton symport (periplasm) | Acetate [periplasm] + H+ [periplasm] <-> Acetate [cytosol] + H+ [cytosol] | several | - | WP_092721362.1 | -
ADNt2pp: Adenosine transport in via proton symport (periplasm) | Adenosine [periplasm] + H+ [periplasm] <-> Adenosine [cytosol] + H+ [cytosol] | several | - | WP_092726528.1 | -
AKGt2rpp: 2-oxoglutarate reversible transport via symport (periplasm) | 2-Oxoglutarate [periplasm] + H+ [periplasm] <-> 2-Oxoglutarate [cytosol] + H+ [cytosol] | several | - | WP_092724025.1 | -
ARGAGMt7pp: Arginine/agmatine antiport (periplasm) | Agmatine [cytosol] + L-Arginine [periplasm] <-> L-Arginine [cytosol] + Agmatine [periplasm] | several | - | WP_092723801.1 | -
ASNt2rpp: L-asparagine reversible transport via proton symport (periplasm) | L-Asparagine [periplasm] + H+ [periplasm] <-> L-Asparagine [cytosol] + H+ [cytosol] | several | - | - | -
ASO3t8pp: Arsenite efflux via ATP hydrolysis (periplasm) | Arsenite [cytosol] + ATP [cytosol] + H2O [cytosol] -> ADP [cytosol] + H+ [cytosol] + Phosphate [cytosol] + Arsenite [periplasm] | several | 3.6.3.16 | - | -
ASO4rt2rpp: Arsenate reversible transport via symport (periplasm) | H+ [periplasm] + Arsenate [periplasm] <-> Arsenate [cytosol] + H+ [cytosol] | several | - | WP_092724151.1 | -
ASPt2_2pp: Aspartate transport via proton symport (2 H) (periplasm) | L-Aspartate [periplasm] + 2 H+ [periplasm] -> L-Aspartate [cytosol] + 2 H+ [cytosol] | several | - | WP_092721362.1 | -
ASPt2pp: L-aspartate transport in via proton symport (periplasm) | L-Aspartate [periplasm] + H+ [periplasm] -> L-Aspartate [cytosol] + H+ [cytosol] | several | - | WP_092723512.1 | -
BZt1pp: Benzoate transport in via proton symport (periplasm) | H+ [periplasm] + Benzoate [periplasm] -> H+ [cytosol] + Benzoate [cytosol] | several | - | WP_092721362.1 | -
CA2abcpp: Calcium transport via ABC system (periplasm) | ATP [cytosol] + H2O [cytosol] + Calcium [periplasm] -> ADP [cytosol] + Calcium [cytosol] + H+ [cytosol] + Phosphate [cytosol] | several | 3.6.3.8 | - | -
CATECHOLtpp: Catechol transport via diffusion   periplasm | Catechol [periplasm] <-> Catechol [cytosol] | several | - | - | -
CO2tpp: CO2 transporter via diffusion (periplasm) | CO2 [periplasm] <-> CO2 [cytosol] | several | - | none (spontaneous) | -
CRNt2rpp: L-carnitine outward transport (H+ antiport) | L-Carnitine [periplasm] + H+ [periplasm] <-> L-Carnitine [cytosol] + H+ [cytosol] | several | - | WP_092724025.1 | -
CYTDt2pp: Cytidine transport in via proton symport (periplasm) | Cytidine [periplasm] + H+ [periplasm] <-> Cytidine [cytosol] + H+ [cytosol] | several | - | WP_092726528.1 | -
DADNt2pp: Deoxyadenosine transport in via proton symport (periplasm) | Deoxyadenosine [periplasm] + H+ [periplasm] -> Deoxyadenosine [cytosol] + H+ [cytosol] | several | - | WP_092726528.1 | -
DALAt2pp: D-alanine transport in via proton symport (periplasm) | D-Alanine [periplasm] + H+ [periplasm] -> D-Alanine [cytosol] + H+ [cytosol] | several | - | - | -
DARBt3ipp: D-arabinose transport via proton antiport (periplasm) | H+ [periplasm] + D Arabinose [cytosol] -> H+ [cytosol] + D Arabinose [periplasm] | several | - | WP_092723489.1 | -
DCYTt2pp: Deoxycytidine transport in via proton symport (periplasm) | Deoxycytidine [periplasm] + H+ [periplasm] -> Deoxycytidine [cytosol] + H+ [cytosol] | several | - | WP_092726528.1 | -
DGSNt2pp: Deoxyguanosine transport in via proton symport (periplasm) | Deoxyguanosine [periplasm] + H+ [periplasm] -> Deoxyguanosine [cytosol] + H+ [cytosol] | several | - | WP_092726528.1 | -
DINSt2pp: Deoxyinosine transport in via proton symport (periplasm) | Deoxyinosine [periplasm] + H+ [periplasm] -> Deoxyinosine [cytosol] + H+ [cytosol] | several | - | WP_092726528.1 | -
D_LACt2pp: D-lactate transport via proton symport (periplasm) | H+ [periplasm] + D-Lactate [periplasm] <-> H+ [cytosol] + D-Lactate [cytosol] | several | - | WP_092721338.1 or WP_092723289.1 | -
DURIt2pp: Deoxyuridine transport in via proton symport (periplasm) | Deoxyuridine [periplasm] + H+ [periplasm] -> Deoxyuridine [cytosol] + H+ [cytosol] | several | - | WP_092726528.1 | -
ETOHtrpp: Ethanol reversible transport via diffusion (periplasm) | Ethanol [periplasm] <-> Ethanol [cytosol] | several | - | none (spontaneous) | -
FEENTER2tpp: Enterochelin transport2 via ABC system periplasm | ATP [cytosol] + Enterochelin [cytosol] + H2O [cytosol] -> ADP [cytosol] + H+ [cytosol] + Phosphate [cytosol] + Enterochelin [periplasm] | several | - | - | -
FORtppi: Formate transport via diffusion (cytoplasm to periplasm) | Formate [cytosol] -> Formate [periplasm] | several | - | - | -
FUCtpp: L-fucose transport via proton symport (periplasm) | L-Fucose [periplasm] + H+ [periplasm] <-> L-Fucose [cytosol] + H+ [cytosol] | several | - | WP_092723495.1 | -
FUMt2_2pp: Fumarate transport via proton symport (2 H) (periplasm) | Fumarate [periplasm] + 2 H+ [periplasm] -> Fumarate [cytosol] + 2 H+ [cytosol] | several | - | WP_092721362.1 | -
GALt2pp: D-galactose transport in via proton symport (periplasm) | D-Galactose [periplasm] + H+ [periplasm] -> D-Galactose [cytosol] + H+ [cytosol] | several | - | - | -
GALURt2rpp: D-galacturonate transport via proton symport, reversible (periplasm) | D-Galacturonate [periplasm] + H+ [periplasm] <-> D-Galacturonate [cytosol] + H+ [cytosol] | several | - | WP_092722265.1 or WP_092726764.1 | -
GLCNt2rpp: D-gluconate transport via proton symport, reversible (periplasm) | D-Gluconate [periplasm] + H+ [periplasm] <-> D-Gluconate [cytosol] + H+ [cytosol] | several | - | WP_092723520.1 or WP_092723920.1 | -
GLCt2pp: D-glucose transport in via proton symport (periplasm) | D-Glucose [periplasm] + H+ [periplasm] -> D-Glucose [cytosol] + H+ [cytosol] | several | - | WP_092721609.1 | -
GLCURt2rpp: D-glucuronate transport via proton symport, reversible (periplasm) | D-Glucuronate [periplasm] + H+ [periplasm] <-> D-Glucuronate [cytosol] + H+ [cytosol] | several | - | WP_092722265.1 or WP_092726764.1 | -
GLUt2rpp: L-glutamate transport via proton symport, reversible (periplasm) | L-Glutamate [periplasm] + H+ [periplasm] <-> L-Glutamate [cytosol] + H+ [cytosol] | several | - | WP_092723512.1 | -
GLYCLTt2rpp: Glycolate transport via proton symport, reversible (periplasm) | Glycolate [periplasm] + H+ [periplasm] <-> Glycolate [cytosol] + H+ [cytosol] | several | - | WP_092721338.1 or WP_092723289.1 | -
GLYCtpp: Glycerol transport via channel (periplasm) | Glycerol [cytosol] <-> Glycerol [periplasm] | several | - | none (spontaneous) | -
GSNt2pp: Guanosine transport in via proton symport (periplasm) | Guanosine [periplasm] + H+ [periplasm] -> Guanosine [cytosol] + H+ [cytosol] | several | - | WP_092726528.1 | -
H2Otpp: H2O transport via diffusion (periplasm) | H2O [periplasm] <-> H2O [cytosol] | several | - | WP_092722582.1 (can also be spontaneous) | -
H2tpp: Hydrogen transport diffusion (periplasm) | H2 [periplasm] <-> H2 [cytosol] | several | - | none (spontaneous) | -
IDONt2rpp: L-idonate transport via proton symport, reversible (periplasm) | H+ [periplasm] + L-Idonate [periplasm] <-> H+ [cytosol] + L-Idonate [cytosol] | several | 3.6.3 | WP_092723920.1 | -
INOSTt4pp: Na+/myo-inositol symporter (periplasm) | Myo-Inositol [periplasm] + Sodium [periplasm] -> Myo-Inositol [cytosol] + Sodium [cytosol] | several | - | WP_092723926.1 | -
INSt2pp: Inosine transport in via proton symport (periplasm) | H+ [periplasm] + Inosine [periplasm] <-> H+ [cytosol] + Inosine [cytosol] | several | - | WP_092726528.1 | -
K2L4Aabcpp: KDO(2)-lipid IV A transport via ABC system (periplasm) | ATP [cytosol] + H2O [cytosol] + KDO(2)-lipid IV(A) [cytosol] -> ADP [cytosol] + H+ [cytosol] + Phosphate [cytosol] + KDO(2)-lipid IV(A) [periplasm] | several | - | WP_092722199.1 or WP_092723755.1 or WP_092726517.1 | -
L_LACt2rpp: L-lactate reversible transport via proton symport (periplasm) | H+ [periplasm] + L-Lactate [periplasm] <-> H+ [cytosol] + L-Lactate [cytosol] | several | - | WP_092721338.1 or WP_092723289.1 | -
LYXt2pp: L-Lyxose transport via proton symport (periplasm) | H+ [periplasm] + L-Lyxose [periplasm] -> H+ [cytosol] + L-Lyxose [cytosol] | several | - | WP_092724586.1 | -
MALt2_2pp: Malate transport via proton symport (2 H) (periplasm) | 2 H+ [periplasm] + L-Malate [periplasm] -> 2 H+ [cytosol] + L-Malate [cytosol] | several | - | WP_092721362.1 | -
MELIBt2pp: Melibiose transport in via symport (periplasm) | H+ [periplasm] + Melibiose [periplasm] -> H+ [cytosol] + Melibiose [cytosol] | several | - | - | -
MEOHtrpp: Methanol reversible transport via diffusion (periplasm) | Methanol [periplasm] <-> Methanol [cytosol] | several | - | none (spontaneous) | -
NO3abcpp: Nitrate transport via ABC system (periplasm) | ATP [cytosol] + H2O [cytosol] + Nitrate [periplasm] -> ADP [cytosol] + H+ [cytosol] + Nitrate [cytosol] + Phosphate [cytosol] | several | 3.6.3.26 | WP_092726585.1 and WP_092726589.1 | -
OAAt2_2pp: Oxaloacetate transport via proton symport 2 H  periplasm | 2 H+ [periplasm] + Oxaloacetate [periplasm] -> 2 H+ [cytosol] + Oxaloacetate [cytosol] | several | - | WP_092721362.1 | -
OROTt2_2pp: Orotate transport via proton symport (2 H) (periplasm) | 2 H+ [periplasm] + Orotate [periplasm] -> 2 H+ [cytosol] + Orotate [cytosol] | several | - | WP_092721362.1 | -
PA120abcpp: Phosphatidate transport via ABC system (n-C12:0, periplasm) | ATP [cytosol] + H2O [cytosol] + 1,2-didodecanoyl-sn-glycerol 3-phosphate [cytosol] -> ADP [cytosol] + H+ [cytosol] + Phosphate [cytosol] + 1,2-didodecanoyl-sn-glycerol 3-phosphate [periplasm] | several | - | WP_092722199.1 or WP_092723755.1 or WP_092726517.1 | -
PA140abcpp: Phosphatidate transport via ABC system (n-C14:0, periplasm) | ATP [cytosol] + H2O [cytosol] + 1,2-ditetradecanoyl-sn-glycerol 3-phosphate [cytosol] -> ADP [cytosol] + H+ [cytosol] + Phosphate [cytosol] + 1,2-ditetradecanoyl-sn-glycerol 3-phosphate [periplasm] | several | - | WP_092722199.1 or WP_092723755.1 or WP_092726517.1 | -
PA141abcpp: Phosphatidate transport via ABC system (n-C14:1, periplasm) | ATP [cytosol] + H2O [cytosol] + 1,2-ditetradec-7-enoyl-sn-glycerol 3-phosphate [cytosol] -> ADP [cytosol] + H+ [cytosol] + Phosphate [cytosol] + 1,2-ditetradec-7-enoyl-sn-glycerol 3-phosphate [periplasm] | several | - | WP_092722199.1 or WP_092723755.1 or WP_092726517.1 | -
PA160abcpp: Phosphatidate transport via ABC system (n-C16:0, periplasm) | ATP [cytosol] + H2O [cytosol] + 1,2-dihexadecanoyl-sn-glycerol 3-phosphate [cytosol] -> ADP [cytosol] + H+ [cytosol] + Phosphate [cytosol] + 1,2-dihexadecanoyl-sn-glycerol 3-phosphate [periplasm] | several | - | WP_092722199.1 or WP_092723755.1 or WP_092726517.1 | -
PA161abcpp: Phosphatidate transport via ABC system (n-C16:1, periplasm) | ATP [cytosol] + H2O [cytosol] + 1,2-dihexadec-9-enoyl-sn-glycerol 3-phosphate [cytosol] -> ADP [cytosol] + H+ [cytosol] + Phosphate [cytosol] + 1,2-dihexadec-9-enoyl-sn-glycerol 3-phosphate [periplasm] | several | - | WP_092722199.1 or WP_092723755.1 or WP_092726517.1 | -
PA180abcpp: Phosphatidate transport via ABC system (n-C18:0, periplasm) | ATP [cytosol] + H2O [cytosol] + 1,2-dioctadecanoyl-sn-glycerol 3-phosphate [cytosol] -> ADP [cytosol] + H+ [cytosol] + Phosphate [cytosol] + 1,2-dioctadecanoyl-sn-glycerol 3-phosphate [periplasm] | several | - | WP_092722199.1 or WP_092723755.1 or WP_092726517.1 | -
PA181abcpp: Phosphatidate transport via ABC system (n-C18:1, periplasm) | ATP [cytosol] + H2O [cytosol] + 1,2-dioctadec-11-enoyl-sn-glycerol 3-phosphate [cytosol] -> ADP [cytosol] + H+ [cytosol] + Phosphate [cytosol] + 1,2-dioctadec-11-enoyl-sn-glycerol 3-phosphate [periplasm] | several | - | WP_092722199.1 or WP_092723755.1 or WP_092726517.1 | -
PACt3: Phenylacetic acid transport via sodium symport MSF | Sodium [periplasm] + Phenylacetic acid [periplasm] <-> Sodium [cytosol] + Phenylacetic acid [cytosol] | several | - | - | -
PE120abcpp: Phosphatidylethanolamine transport via ABC system (n-C12:0, periplasm) | ATP [cytosol] + H2O [cytosol] + Phosphatidylethanolamine (didodecanoyl, n-C12:0) [cytosol] -> ADP [cytosol] + H+ [cytosol] + Phosphate [cytosol] + Phosphatidylethanolamine (didodecanoyl, n-C12:0) [periplasm] | several | - | WP_092722199.1 or WP_092723755.1 or WP_092726517.1 | -
PE140abcpp: Phosphatidylethanolamine transport via ABC system (n-C14:0, periplasm) | ATP [cytosol] + H2O [cytosol] + Phosphatidylethanolamine (ditetradecanoyl, n-C14:0) [cytosol] -> ADP [cytosol] + H+ [cytosol] + Phosphate [cytosol] + Phosphatidylethanolamine (ditetradecanoyl, n-C14:0) [periplasm] | several | - | WP_092722199.1 or WP_092723755.1 or WP_092726517.1 | -
PE141abcpp: Phosphatidylethanolamine transport via ABC system (n-C14:1, periplasm) | ATP [cytosol] + H2O [cytosol] + Phosphatidylethanolamine (ditetradec-7-enoyl, n-C14:1) [cytosol] -> ADP [cytosol] + H+ [cytosol] + Phosphate [cytosol] + Phosphatidylethanolamine (ditetradec-7-enoyl, n-C14:1) [periplasm] | several | - | WP_092722199.1 or WP_092723755.1 or WP_092726517.1 | -
PE160abcpp: Phosphatidylethanolamine transport via ABC system (n-C16:0, periplasm) | ATP [cytosol] + H2O [cytosol] + Phosphatidylethanolamine (dihexadecanoyl, n-C16:0) [cytosol] -> ADP [cytosol] + H+ [cytosol] + Phosphate [cytosol] + Phosphatidylethanolamine (dihexadecanoyl, n-C16:0) [periplasm] | several | - | WP_092722199.1 or WP_092723755.1 or WP_092726517.1 | -
PE161abcpp: Phosphatidylethanolamine transport via ABC system (n-C16:1, periplasm) | ATP [cytosol] + H2O [cytosol] + Phosphatidylethanolamine (dihexadec-9enoyl, n-C16:1) [cytosol] -> ADP [cytosol] + H+ [cytosol] + Phosphate [cytosol] + Phosphatidylethanolamine (dihexadec-9enoyl, n-C16:1) [periplasm] | several | - | WP_092722199.1 or WP_092723755.1 or WP_092726517.1 | -
PE180abcpp: Phosphatidylethanolamine transport via ABC system (n-C18:0, periplasm) | ATP [cytosol] + H2O [cytosol] + Phosphatidylethanolamine (dioctadecanoyl, n-C18:0) [cytosol] -> ADP [cytosol] + H+ [cytosol] + Phosphate [cytosol] + Phosphatidylethanolamine (dioctadecanoyl, n-C18:0) [periplasm] | several | - | WP_092722199.1 or WP_092723755.1 or WP_092726517.1 | -
PE181abcpp: Phosphatidylethanolamine transport via ABC system (n-C18:1, periplasm) | ATP [cytosol] + H2O [cytosol] + Phosphatidylethanolamine (dioctadec-11-enoyl, n-C18:1) [cytosol] -> ADP [cytosol] + H+ [cytosol] + Phosphate [cytosol] + Phosphatidylethanolamine (dioctadec-11-enoyl, n-C18:1) [periplasm] | several | - | WP_092722199.1 or WP_092723755.1 or WP_092726517.1 | -
PG120abcpp: Phosphatidylglycerol transport via ABC system (n-C12:0, periplasm) | ATP [cytosol] + H2O [cytosol] + Phosphatidylglycerol (didodecanoyl, n-C12:0) [cytosol] -> ADP [cytosol] + H+ [cytosol] + Phosphate [cytosol] + Phosphatidylglycerol (didodecanoyl, n-C12:0) [periplasm] | several | - | WP_092722199.1 or WP_092723755.1 or WP_092726517.1 | -
PG140abcpp: Phosphatidylglycerol transport via ABC system (n-C14:0, periplasm) | ATP [cytosol] + H2O [cytosol] + Phosphatidylglycerol (ditetradecanoyl, n-C14:0) [cytosol] -> ADP [cytosol] + H+ [cytosol] + Phosphate [cytosol] + Phosphatidylglycerol (ditetradecanoyl, n-C14:0) [periplasm] | several | - | WP_092722199.1 or WP_092723755.1 or WP_092726517.1 | -
PG141abcpp: Phosphatidylglycerol transport via ABC system (n-C14:1, periplasm) | ATP [cytosol] + H2O [cytosol] + Phosphatidylglycerol (ditetradec-7-enoyl, n-C14:1) [cytosol] -> ADP [cytosol] + H+ [cytosol] + Phosphate [cytosol] + Phosphatidylglycerol (ditetradec-7-enoyl, n-C14:1) [periplasm] | several | - | WP_092722199.1 or WP_092723755.1 or WP_092726517.1 | -
PG160abcpp: Phosphatidylglycerol transport via ABC system (n-C16:0, periplasm) | ATP [cytosol] + H2O [cytosol] + Phosphatidylglycerol (dihexadecanoyl, n-C16:0) [cytosol] -> ADP [cytosol] + H+ [cytosol] + Phosphate [cytosol] + Phosphatidylglycerol (dihexadecanoyl, n-C16:0) [periplasm] | several | - | WP_092722199.1 or WP_092723755.1 or WP_092726517.1 | -
PG161abcpp: Phosphatidylglycerol transport via ABC system (n-C16:1, periplasm) | ATP [cytosol] + H2O [cytosol] + Phosphatidylglycerol (dihexadec-9-enoyl, n-C16:1) [cytosol] -> ADP [cytosol] + H+ [cytosol] + Phosphate [cytosol] + Phosphatidylglycerol (dihexadec-9-enoyl, n-C16:1) [periplasm] | several | - | WP_092722199.1 or WP_092723755.1 or WP_092726517.1 | -
PG180abcpp: Phosphatidylglycerol transport via ABC system (n-C18:0, periplasm) | ATP [cytosol] + H2O [cytosol] + Phosphatidylglycerol (dioctadecanoyl, n-C18:0) [cytosol] -> ADP [cytosol] + H+ [cytosol] + Phosphate [cytosol] + Phosphatidylglycerol (dioctadecanoyl, n-C18:0) [periplasm] | several | - | WP_092722199.1 or WP_092723755.1 or WP_092726517.1 | -
PG181abcpp: Phosphatidylglycerol transport via ABC system (n-C18:1, periplasm) | ATP [cytosol] + H2O [cytosol] + Phosphatidylglycerol (dioctadec-11-enoyl, n-C18:1) [cytosol] -> ADP [cytosol] + H+ [cytosol] + Phosphate [cytosol] + Phosphatidylglycerol (dioctadec-11-enoyl, n-C18:1) [periplasm] | several | - | WP_092722199.1 or WP_092723755.1 or WP_092726517.1 | -
PGP120abcpp: Phosphatidylglycerophosphate transport via ABC system (n-C12:0, periplasm) | ATP [cytosol] + H2O [cytosol] + Phosphatidylglycerophosphate (didodecanoyl, n-C12:0) [cytosol] -> ADP [cytosol] + H+ [cytosol] + Phosphate [cytosol] + Phosphatidylglycerophosphate (didodecanoyl, n-C12:0) [periplasm] | several | - | WP_092722199.1 or WP_092723755.1 or WP_092726517.1 | -
PGP140abcpp: Phosphatidylglycerophosphate transport via ABC system (n-C14:0, periplasm) | ATP [cytosol] + H2O [cytosol] + Phosphatidylglycerophosphate (ditetradecanoyl, n-C14:0) [cytosol] -> ADP [cytosol] + H+ [cytosol] + Phosphate [cytosol] + Phosphatidylglycerophosphate (ditetradecanoyl, n-C14:0) [periplasm] | several | - | WP_092722199.1 or WP_092723755.1 or WP_092726517.1 | -
PGP141abcpp: Phosphatidylglycerophosphate transport via ABC system (n-C14:1, periplasm) | ATP [cytosol] + H2O [cytosol] + Phosphatidylglycerophosphate (ditetradec-7-enoyl, n-C14:1) [cytosol] -> ADP [cytosol] + H+ [cytosol] + Phosphate [cytosol] + Phosphatidylglycerophosphate (ditetradec-7-enoyl, n-C14:1) [periplasm] | several | - | WP_092722199.1 or WP_092723755.1 or WP_092726517.1 | -
PGP160abcpp: Phosphatidylglycerophosphate transport via ABC system (n-C16:0, periplasm) | ATP [cytosol] + H2O [cytosol] + Phosphatidylglycerophosphate (dihexadecanoyl, n-C16:0) [cytosol] -> ADP [cytosol] + H+ [cytosol] + Phosphate [cytosol] + Phosphatidylglycerophosphate (dihexadecanoyl, n-C16:0) [periplasm] | several | - | WP_092722199.1 or WP_092723755.1 or WP_092726517.1 | -
PGP161abcpp: Phosphatidylglycerophosphate transport via ABC system (n-C16:1, periplasm) | ATP [cytosol] + H2O [cytosol] + Phosphatidylglycerophosphate (dihexadec-9-enoyl, n-C16:1) [cytosol] -> ADP [cytosol] + H+ [cytosol] + Phosphate [cytosol] + Phosphatidylglycerophosphate (dihexadec-9-enoyl, n-C16:1) [periplasm] | several | - | WP_092722199.1 or WP_092723755.1 or WP_092726517.1 | -
PGP180abcpp: Phosphatidylglycerophosphate transport via ABC system (n-C18:0, periplasm) | ATP [cytosol] + H2O [cytosol] + Phosphatidylglycerophosphate (dioctadecanoyl, n-C18:0) [cytosol] -> ADP [cytosol] + H+ [cytosol] + Phosphate [cytosol] + Phosphatidylglycerophosphate (dioctadecanoyl, n-C18:0) [periplasm] | several | - | WP_092722199.1 or WP_092723755.1 or WP_092726517.1 | -
PGP181abcpp: Phosphatidylglycerophosphate transport via ABC system (n-C18:1, periplasm) | ATP [cytosol] + H2O [cytosol] + Phosphatidylglycerophosphate (dioctadec-11-enoyl, n-C18:1) [cytosol] -> ADP [cytosol] + H+ [cytosol] + Phosphate [cytosol] + Phosphatidylglycerophosphate (dioctadec-11-enoyl, n-C18:1) [periplasm] | several | - | WP_092722199.1 or WP_092723755.1 or WP_092726517.1 | -
PHEMEabcpp: Protoheme transport via ABC system (periplasm) | ATP [cytosol] + H2O [cytosol] + Protoheme [cytosol] -> ADP [cytosol] + H+ [cytosol] + Phosphate [cytosol] + Protoheme [periplasm] | several | 3.6.3.41 | WP_092721737.1 and WP_092725371.1 and WP_092725568.1 | -
PPA_1pp: Inorganic diphosphatase (one proton translocation) (periplasm) | H2O [cytosol] + Diphosphate [cytosol] -> 2 Phosphate [cytosol] + H+ [periplasm] | several | 3.6.1.1 | WP_092724527.1 | -
PPAt4pp: Na+/Propionate symporter (periplasm) | Sodium [periplasm] + Propionate (n-C3:0) [periplasm] -> Sodium [cytosol] + Propionate (n-C3:0) [cytosol] | several | - | WP_092721769.1 | -
PROt2rpp: L-proline reversible transport via proton symport (periplasm) | H+ [periplasm] + L-Proline [periplasm] <-> H+ [cytosol] + L-Proline [cytosol] | several | - | WP_092724025.1 | -
PROt4pp: Na+/Proline-L symporter (periplasm) | Sodium [periplasm] + L-Proline [periplasm] -> Sodium [cytosol] + L-Proline [cytosol] | several | - | WP_092721769.1 | -
RMNtpp: L-rhamnose transport via proton symport (periplasm) | H+ [periplasm] + L-Rhamnose [periplasm] -> H+ [cytosol] + L-Rhamnose [cytosol] | several | - | WP_092724586.1 | -
SKMt2pp: Shikimate transport in via proton symport (periplasm) | H+ [periplasm] + Shikimate [periplasm] -> H+ [cytosol] + Shikimate [cytosol] | several | - | WP_092724025.1 | -
SUCCt2_2pp: Succinate transport via proton symport (2 H) (periplasm) | 2 H+ [periplasm] + Succinate [periplasm] -> 2 H+ [cytosol] + Succinate [cytosol] | several | - | WP_092721362.1 | -
THMDt2pp: Thymidine transport in via proton symport (periplasm) | H+ [periplasm] + Thymidine [periplasm] <-> H+ [cytosol] + Thymidine [cytosol] | several | - | WP_092726528.1 | -
URIt2pp: Uridine transport in via proton symport (periplasm) | H+ [periplasm] + Uridine [periplasm] <-> H+ [cytosol] + Uridine [cytosol] | several | - | WP_092726528.1 | -
XTSNt2rpp: Xanthosine transport via proton symport (periplasm) | H+ [periplasm] + Xanthosine [periplasm] <-> H+ [cytosol] + Xanthosine [cytosol] | several | - | WP_092726528.1 | -
XYLt2pp: D-xylose transport in via proton symport (periplasm) | H+ [periplasm] + D-Xylose [periplasm] -> H+ [cytosol] + D-Xylose [cytosol] | several | - | WP_092721609.1 | -
CD2t4pp: Cadmium (Cd+2) transport out via proton antiport (periplasm) | Cadmium [cytosol] + H+ [periplasm] + Potassium [periplasm] -> H+ [cytosol] + Potassium [cytosol] + Cadmium [periplasm] | several | - | WP_092722749.1 and WP_092724099.1 and WP_092725375.1 and WP_092725377.1 | -
NH4t4pp: Ammonium transport out via K+ antiport (periplasm) | Potassium [cytosol] + Ammonium [periplasm] -> Ammonium [cytosol] + Potassium [periplasm] | several | - | WP_092721910.1 | -
COBALTt4pp: Cobalt transport out via proton antiporter (periplasm) | Co2+ [cytosol] + H+ [periplasm] + Potassium [periplasm] -> H+ [cytosol] + Potassium [cytosol] + Co2+ [periplasm] | several | - | WP_092722749.1 and WP_092724099.1 and WP_092725375.1 and WP_092725377.1 | -
FE2t4pp: Iron(II) transport out via antiport (periplasm) | Fe2+ [cytosol] + H+ [periplasm] + Potassium [periplasm] -> H+ [cytosol] + Potassium [cytosol] + Fe2+ [periplasm] | several | - | WP_092722749.1 and WP_092724099.1 and WP_092725375.1 and WP_092725377.1 | -
NI2t4pp: Nickel transport out via antiport (periplasm) | Nickel [cytosol] + H+ [periplasm] + Potassium [periplasm] -> H+ [cytosol] + Potassium [cytosol] + Nickel [periplasm] | several | - | WP_092722749.1 and WP_092724099.1 and WP_092725375.1 and WP_092725377.1 | -
ZN2t4pp: Zinc transport out via antiport (periplasm) | Zinc [cytosol] + H+ [periplasm] + Potassium [periplasm] -> H+ [cytosol] + Potassium [cytosol] + Zinc [periplasm] | several | - | WP_092722749.1 and WP_092724099.1 and WP_092725375.1 and WP_092725377.1 | -
CRNDt2rpp: D-carnitine outward transport (H+ antiport) | D-Carnitine [periplasm] + H+ [periplasm] <-> D-Carnitine [cytosol] + H+ [cytosol] | several | - | WP_092724025.1 | -
CRNt8pp: L-carnitine/D-carnitine antiporter (periplasm) | D-Carnitine [cytosol] + L-Carnitine [periplasm] -> L-Carnitine [cytosol] + D-Carnitine [periplasm] | several | - | - | -
GTHRDabc2pp: Glutathione export via ABC system (cytoplasm to periplasm) | ATP [cytosol] + Reduced glutathione [cytosol] + H2O [cytosol] -> ADP [cytosol] + H+ [cytosol] + Phosphate [cytosol] + Reduced glutathione [periplasm] | several | - | WP_092723129.1 | -
GTHRDabcpp: Reduced glutathione via ABC system (periplasm) | ATP [cytosol] + H2O [cytosol] + Reduced glutathione [periplasm] -> ADP [cytosol] + Reduced glutathione [cytosol] + H+ [cytosol] + Phosphate [cytosol] | several | - | WP_092721946.1 and WP_092723459.1 and WP_092725437.1 and WP_092726446.1 | -
INDOLEt2pp: Indole transport via proton symport, irreversible (periplasm) | H+ [cytosol] + Indole [cytosol] -> H+ [periplasm] + Indole [periplasm] | several | - | WP_092726408.1 or WP_092726804.1 or (WP_092726408.1 and WP_092726409.1) or (WP_092721556.1 and WP_092726408.1 and WP_092726409.1) | -
INDOLEt2rpp: Indole transport via proton symport, reversible (periplasm) | H+ [periplasm] + Indole [periplasm] <-> H+ [cytosol] + Indole [cytosol] | several | - | - | -

Genes: WP_092723920.1, WP_092721362.1, WP_092726528.1, WP_092724025.1, WP_092723801.1, WP_092724151.1, WP_092723512.1, WP_092722749.1, WP_092724099.1, WP_092725375.1, WP_092725377.1, WP_092723489.1, WP_092721338.1, WP_092723289.1, WP_092723495.1, WP_092722265.1, WP_092726764.1, WP_092723520.1, WP_092721609.1, WP_092723129.1, WP_092721946.1, WP_092723459.1, WP_092725437.1, WP_092726446.1, WP_092722582.1, WP_092726408.1, WP_092726804.1, WP_092726409.1, WP_092721556.1, WP_092723926.1, WP_092722199.1, WP_092723755.1, WP_092726517.1, WP_092724586.1, WP_092721910.1, WP_092726585.1, WP_092726589.1, WP_092721737.1, WP_092725371.1, WP_092725568.1, WP_092724527.1, WP_092721769.1